Organism: Solanum tuberosum
Source: MapMan bin assignment (PLAZA 5.0)

Genes assigned to this bin (3):
- LOC102605591 (mitochondrial fission 1 protein A)
- LOC102598847 (mitochondrial fission 1 protein A-like)
- LOC102599821 (mitochondrial fission 1 protein A-like)

MapMan bin: Cell cycle organisation > organelle division > mitochondrion and peroxisome division > DRP3-recruiting factor (FIS1)
Identifier: 13.6.2.2
Parent bin: Cell cycle organisation > organelle division > mitochondrion and peroxisome division
